Tyrosine metabolism in Aeromonas jandaei Riv2
Subsystem of AGORA2 Aeromonas jandaei Riv2, a genome-scale metabolic model of Aeromonas jandaei Riv2, version 2.01. It holds 8 reactions and 15 genes.

1. 3, 4-Dihydroxyphenylethyleneglycol:NAD+ Oxidoreductase (34DHOXPEGOX), EC 1.1.1.1
   3,4-Dihydroxymandelaldehyde + H+ + NADH ⇌ 3,4-Dihydroxyphenylethyleneglycol + NAD+  (cytosol)
   Genes: g.239699.CDS.3042 or g.239699.CDS.1714 or g.239699.CDS.1785 or g.239699.CDS.1252
   Rhea 31150; KEGG R04880; MetaNetX MNXR94833

2. 3-Hydroxy-L-Tyrosine Carboxy-Lyase (3HLYTCL), EC 4.1.1.28
   L-dopa + H+ → CO2 + Dopamine  (cytosol)
   Genes: g.239699.CDS.3663
   MetaNetX MNXR94896

3. prephenate dehydrogenase (PPND), EC 1.3.1.12
   NAD+ + Prephenate → 3-(4-hydroxyphenyl)pyruvate + CO2 + NADH  (cytosol)
   Genes: g.239699.CDS.2332
   MetaNetX MNXR4402

4. 4-Hydroxyphenylpyruvate:Oxygen Oxidoreductase (34HPPOR), EC 1.13.11.27
   3-(4-hydroxyphenyl)pyruvate + O2 → CO2 + homogentisate  (cytosol)
   Genes: g.239699.CDS.2018 or g.239699.CDS.2018
   Rhea 16192; KEGG R02521; MetaNetX MNXR94843

5. Homogentisate:Oxygen 1, 2-Oxidoreductase (Decyclizing) (HGNTOR), EC 1.13.11.5
   homogentisate + O2 → 4-maleylacetoacetate + H+  (cytosol)
   Genes: g.239699.CDS.2474
   Rhea 15452; KEGG R02519; MetaNetX MNXR100628

6. Tyrosine Transaminase (TYRTA), EC 2.6.1.1, 2.6.1.5, 2.6.1.57, 2.6.1.9
   2-Oxoglutarate + L-tyrosine ⇌ 3-(4-hydroxyphenyl)pyruvate + L-glutamate  (cytosol)
   Genes: (g.239699.CDS.3031 or g.239699.CDS.3792 or g.239699.CDS.3150 or g.239699.CDS.1126 or g.239699.CDS.1875 or g.239699.CDS.1921) or g.239699.CDS.1921 or (g.239699.CDS.655 and unknown gene)
   KEGG R00734; MetaNetX MNXR105000

7. PrephenateNADP+ oxidoreductase(decarboxylating) (PPND2), EC 1.3.1.13
   NADP+ + Prephenate → 3-(4-hydroxyphenyl)pyruvate + CO2 + NADPH  (cytosol)
   Genes: g.239699.CDS.2332
   MetaNetX MNXR4403

8. L-Tyrosine Carboxy-Lyase (TYRCBOX), EC 4.1.1.25, 4.1.1.28
   H+ + L-tyrosine → CO2 + Tyramine  (cytosol)
   Genes: g.239699.CDS.3663
   KEGG R00736; MetaNetX MNXR104990

Genes: g.239699.CDS.3042, g.239699.CDS.1714, g.239699.CDS.1785, g.239699.CDS.1252, g.239699.CDS.2018, g.239699.CDS.3663, g.239699.CDS.2474, g.239699.CDS.2332, g.239699.CDS.3031, g.239699.CDS.3792, g.239699.CDS.3150, g.239699.CDS.1126, g.239699.CDS.1875, g.239699.CDS.1921, g.239699.CDS.655